Carbohydrate-active enzymes of one genome, by CAZy family (locus or protein name [GenBank protein]).
Glycoside Hydrolases (GH) in 109 proteins; GlycosylTransferases (GT) in 46 proteins; Polysaccharide Lyases (PL) in 12 proteins; Carbohydrate Esterases (CE) in 15 proteins; Carbohydrate-Binding Modules (CBM) in 14 proteins

GH1 (2): MZV50_23205 [USQ95421.1]; MZV50_08860 [USQ97623.1]
GH2 (6): MZV50_16085 [USQ94122.1]; MZV50_13300 [USQ98458.1]; MZV50_07725 [USQ97421.1]; MZV50_12655 [USQ98336.1]; MZV50_07635 [USQ97403.1]; MZV50_07220 [USQ97323.1]
GH2+CBM57 (1): MZV50_23250 [USQ95430.1]
GH3 (15): MZV50_19740 [USQ94783.1]; MZV50_21575 [USQ95120.1]; MZV50_09390 [USQ97722.1]; MZV50_09640 (NagZ) [USQ97772.1]; MZV50_11175 [USQ98058.1]; MZV50_13380 [USQ98474.1]; MZV50_23230 [USQ95426.1]; MZV50_12155 [USQ98238.1]; MZV50_03000 [USQ96579.1]; MZV50_11080 [USQ98039.1]; MZV50_21350 [USQ95081.1]; MZV50_06085 [USQ97119.1]; MZV50_11040 [USQ98034.1]; MZV50_07080 [USQ97299.1]; MZV50_02995 [USQ96578.1]
GH5 (3): MZV50_19570 [USQ94752.1]; MZV50_21550 [USQ95115.1]; MZV50_21655 [USQ95135.1]
GH8 (1): MZV50_18455 [USQ94550.1]
GH10 (1): MZV50_20215 [USQ94869.1]
GH13 (2): MZV50_17620 [USQ94396.1]; MZV50_17625 [USQ94397.1]
GH15 (3): MZV50_17595 [USQ94392.1]; MZV50_10470 [USQ97928.1]; MZV50_22915 [USQ95367.1]
GH16 (1): MZV50_02340 [USQ96459.1]
GH18+CE4+GT2 (1): MZV50_24045 [USQ95579.1]
GH20 (1): MZV50_23675 [USQ98642.1]
GH23 (5): MZV50_16605 [USQ94219.1]; MZV50_15840 [USQ94077.1]; MZV50_18225 [USQ94512.1]; MZV50_22350 [USQ95258.1]; MZV50_11710 [USQ98157.1]
GH24 (1): MZV50_17020 [USQ94293.1]
GH27 (2): MZV50_16260 [USQ94156.1]; MZV50_02840 [USQ96549.1]
GH27+CBM51 (2): MZV50_01460 [USQ96291.1]; MZV50_11050 [USQ98558.1]
GH28 (5): MZV50_16050 (fragment) [USQ94117.1]; MZV50_16845 [USQ94261.1]; MZV50_03070 [USQ96590.1]; MZV50_13350 [USQ98468.1]; MZV50_10560 [USQ97944.1]
GH29 (1): MZV50_11130 [USQ98049.1]
GH30 (2): MZV50_13375 [USQ98473.1]; MZV50_07625 [USQ97401.1]
GH31 (2): MZV50_21610 [USQ95126.1]; MZV50_11045 [USQ98557.1]
GH33 (1): MZV50_12370 [USQ98280.1]
GH35 (1): MZV50_21615 [USQ95127.1]
GH36 (1): MZV50_01470 [USQ96293.1]
GH37 (1): MZV50_10520 (TreF) [USQ97937.1]
GH39 (1): MZV50_18685 [USQ94592.1]
GH43 (4): MZV50_20565 [USQ94931.1]; MZV50_02870 [USQ96555.1]; MZV50_21295 [USQ95071.1]; MZV50_21920 [USQ95177.1]
GH43+CBM42 (1): MZV50_14865 [USQ93896.1]
GH43+CBM91 (7): MZV50_20210 [USQ94868.1]; MZV50_11120 [USQ98047.1]; MZV50_21475 [USQ95102.1]; MZV50_07680 [USQ97412.1]; MZV50_13360 [USQ98470.1]; MZV50_07205 [USQ97320.1]; MZV50_11065 [USQ98037.1]
GH43+GH35 (1): MZV50_16135 [USQ94132.1]
GH46 (1): MZV50_21555 [USQ95116.1]
GH51 (3): MZV50_11105 [USQ98044.1]; MZV50_21300 [USQ95072.1]; MZV50_12585 [USQ98322.1]
GH53 (1): MZV50_07715 [USQ97419.1]
GH55 (2): MZV50_12230 [USQ98252.1]; MZV50_12225 [USQ98251.1]
GH65 (1): MZV50_22270 [USQ95244.1]
GH67 (1): MZV50_20245 [USQ94873.1]
GH68 (1): MZV50_15105 [USQ93943.1]
GH78 (1): MZV50_19595 [USQ94757.1]
GH88 (1): MZV50_07695 [USQ97415.1]
GH89 (1): MZV50_10840 [USQ97996.1]
GH92 (3): MZV50_04525 [USQ96840.1]; MZV50_02850 [USQ96551.1]; MZV50_02835 [USQ96548.1]
GH95 (1): MZV50_12645 [USQ98334.1]
GH97 (1): MZV50_07675 [USQ97411.1]
GH102 (1): MZV50_26320 [USQ96008.1]
GH103 (1): MZV50_04300 [USQ96800.1]
GH105 (4): MZV50_18125 [USQ94493.1]; MZV50_16140 [USQ94133.1]; MZV50_03075 [USQ96591.1]; MZV50_07155 [USQ97311.1]
GH115 (2): MZV50_14435 [USQ93817.1]; MZV50_02845 [USQ96550.1]
GH146 (2): MZV50_12570 [USQ98319.1]; MZV50_21935 [USQ95180.1]
GH176 (1): MZV50_11595 [USQ98137.1]
GH186 (1): MZV50_23930 [USQ95558.1]
GHnc (2): MZV50_20735 [USQ94962.1]; MZV50_13095 [USQ98419.1]
GT2 (13): MZV50_16515 [USQ94202.1]; MZV50_18470 (BcsA) [USQ94553.1]; MZV50_15865 [USQ94080.1]; MZV50_20415 [USQ94903.1]; MZV50_16510 [USQ94201.1]; MZV50_11700 (fragment) [USQ98155.1]; MZV50_04260 [USQ96795.1]; MZV50_00645 [USQ96150.1]; MZV50_23925 (MdoH) [USQ95557.1]; MZV50_03950 [USQ96745.1]; MZV50_09250 [USQ97696.1]; MZV50_09580 (MdoH) [USQ97760.1]; MZV50_03920 [USQ96739.1]
GT4 (14): MZV50_16030 [USQ94113.1]; MZV50_14975 [USQ93918.1]; MZV50_16520 [USQ94203.1]; MZV50_14990 [USQ93921.1]; MZV50_16490 [USQ94197.1]; MZV50_11600 [USQ98138.1]; MZV50_07800 [USQ97434.1]; MZV50_23820 [USQ95537.1]; MZV50_08010 [USQ97472.1]; MZV50_07805 [USQ97435.1]; MZV50_14280 [USQ98574.1]; MZV50_05245 [USQ96971.1]; MZV50_03505 [USQ96664.1]; MZV50_07750 [USQ97425.1]
GT9 (4): MZV50_13720 [USQ93690.1]; MZV50_08005 [USQ97471.1]; MZV50_04375 [USQ96815.1]; MZV50_02375 [USQ96466.1]
GT19 (1): MZV50_14025 (LpxB) [USQ93748.1]
GT20 (1): MZV50_10455 [USQ97925.1]
GT28 (1): MZV50_18975 (MurG) [USQ94646.1]
GT30 (1): MZV50_24265 [USQ95620.1]
GT41 (2): MZV50_19730 [USQ94781.1]; MZV50_26200 [USQ95987.1]
GT51 (6): MZV50_13840 [USQ93713.1]; MZV50_00935 (PbpC) [USQ96199.1]; MZV50_01515 [USQ96302.1]; MZV50_10595 [USQ97951.1]; MZV50_04530 [USQ98508.1]; MZV50_24155 (MtgA) [USQ95599.1]
GT119 (2): MZV50_09925 (RodA) [USQ97826.1]; MZV50_18980 (FtsW) [USQ94647.1]
PL1 (2): MZV50_05345 [USQ96989.1]; MZV50_12660 [USQ98337.1]
PL6 (1): MZV50_25600 [USQ95872.1]
PL10 (3): MZV50_16595 (PelA) [USQ94217.1]; MZV50_18735 (PelA) [USQ94602.1]; MZV50_09480 [USQ97740.1]
PL11 (1): MZV50_16070 [USQ98590.1]
PL17 (1): MZV50_25605 [USQ95873.1]
PL22 (2): MZV50_16075 [USQ94121.1]; MZV50_03065 [USQ96589.1]
PL26 (1): MZV50_16060 [USQ94119.1]
PL38 (1): MZV50_07160 [USQ97312.1]
CE2 (1): MZV50_16805 [USQ94255.1]
CE4 (1): MZV50_19205 (PuuE) [USQ94689.1]
CE8 (3): MZV50_16200 [USQ94144.1]; MZV50_12650 [USQ98335.1]; MZV50_13305 (fragment) [USQ98459.1]
CE9 (2): MZV50_23690 (NagA) [USQ95511.1]; MZV50_10810 (NagA) [USQ97992.1]
CE11 (1): MZV50_09750 (LpxC) [USQ97793.1]
CE12 (4): MZV50_16040 [USQ94115.1]; MZV50_16090 [USQ94123.1]; MZV50_12640 [USQ98333.1]; MZV50_21480 [USQ95103.1]
CE20 (2): MZV50_21355 [USQ95082.1]; MZV50_21570 [USQ95119.1]
CBM50+CBM50+CBM50+CBM50 (1): MZV50_09695 [USQ97783.1]
CBM85 (1): MZV50_09865 [USQ97815.1]
CBMnc+GH78 (1): MZV50_12375 [USQ98281.1]

The entry described above is Caulobacter segnis RL271.